Kangiella sediminilitoris KCTC 23892

Carbohydrate-active enzymes of this genome, by CAZy family (locus or protein name [GenBank protein]).
Taxonomy ID: 1144748
Lineage: cellular organisms; Bacteria; Pseudomonadati; Pseudomonadota; Gammaproteobacteria; Kangiellales; Kangiellaceae; Kangiella
Glycoside Hydrolases (GH) in 9 proteins; GlycosylTransferases (GT) in 15 proteins; Carbohydrate Esterases (CE) in 1 proteins; Carbohydrate-Binding Modules (CBM) in 5 proteins

GH3
  KS2013_1164 [AOE49884.1]
GH23
  KS2013_1627 [AOE50337.1]
  KS2013_965 [AOE49686.1]
  KS2013_690 [AOE49414.1]
GH23+CBM50+CBM50+CBM50
  KS2013_641 [AOE49365.1]
GH103
  KS2013_2076 [AOE50781.1]
GHnc
  KS2013_1954 [AOE50663.1]
  KS2013_1091 [AOE49811.1]
  KS2013_2075 [AOE50780.1]
GT2
  KS2013_2248 [AOE50952.1]
  KS2013_2274 [AOE50978.1]
GT4
  KS2013_1449 [AOE50161.1]
  KS2013_1433 [AOE50145.1]
GT9
  KS2013_265 [AOE48993.1]
  KS2013_275 (fragment) [AOE49003.1]
GT19
  KS2013_1641 [AOE50351.1]
GT26
  KS2013_1446 [AOE50158.1]
GT28
  KS2013_1756 [AOE50465.1]
GT30
  KS2013_549 [AOE49273.1]
GT51
  KS2013_363 [AOE49088.1]
  KS2013_2044 [AOE50749.1]
GT119
  KS2013_1757 [AOE50466.1]
  KS2013_2077 [AOE50782.1]
GTnc
  KS2013_1437 [AOE50149.1]
CE11
  KS2013_1750 [AOE50459.1]
CBM50
  KS2013_1512 [AOE50222.1]
  KS2013_2305 [AOE51009.1]
  KS2013_1914 [AOE50623.1]
  KS2013_545 [AOE49269.1]